# Fatty acid degradation - Pseudomonas fakonensis
KEGG pathway pfak00071
Organism: Pseudomonas fakonensis (Prokaryotes > Bacteria > other Gammaproteobacteria > Pseudomonas)
Derived from the reference map by orthology, which does not show that the pathway is active here.
Class: Metabolism > Lipid metabolism

## beta-Oxidation (module M00087, complete in this genome)
(1) Palmitoyl-CoA => trans-Hexadec-2-enoyl-CoA. Palmitoyl-CoA + FAD <=> trans-Hexadec-2-enoyl-CoA + FADH2 (R01279, EC 1.3.8.7, 1.3.8.8, 1.3.99.-). Catalysed by acyl-CoA dehydrogenase: KSS94_11385, KSS94_12310; long-chain-acyl-CoA dehydrogenase: KSS94_00670; acyl-CoA dehydrogenase: KSS94_07665.
(2) trans-Hexadec-2-enoyl-CoA <=> (S)-3-Hydroxyhexadecanoyl-CoA. (S)-3-Hydroxyhexadecanoyl-CoA <=> trans-Hexadec-2-enoyl-CoA + H2O (R04738, EC 4.2.1.17). Catalysed by enoyl-CoA hydratase: KSS94_17835; 3-hydroxyacyl-CoA dehydrogenase / enoyl-CoA hydratase / 3-hydroxybutyryl-CoA epimerase / enoyl-CoA isomerase: fadB (KSS94_08520).
(3) (S)-3-Hydroxyhexadecanoyl-CoA <=> 3-Oxopalmitoyl-CoA. (S)-3-Hydroxyhexadecanoyl-CoA + NAD+ <=> 3-Oxopalmitoyl-CoA + NADH + H+ (R04737, EC 1.1.1.35). Catalysed by 3-hydroxyacyl-CoA dehydrogenase / enoyl-CoA hydratase / 3-hydroxybutyryl-CoA epimerase / enoyl-CoA isomerase: fadB.
(4) 3-Oxopalmitoyl-CoA <=> Tetradecanoyl-CoA + Acetyl-CoA. Tetradecanoyl-CoA + Acetyl-CoA <=> CoA + 3-Oxopalmitoyl-CoA (R03991, EC 2.3.1.16). Catalysed by acetyl-CoA acyltransferase: fadA (KSS94_08525).
(5) Tetradecanoyl-CoA => trans-Tetradec-2-enoyl-CoA. Tetradecanoyl-CoA + FAD <=> trans-Tetradec-2-enoyl-CoA + FADH2 (R03990, EC 1.3.8.7, 1.3.8.8, 1.3.99.-). Catalysed by acyl-CoA dehydrogenase: KSS94_11385, KSS94_12310; long-chain-acyl-CoA dehydrogenase: KSS94_00670; acyl-CoA dehydrogenase: KSS94_07665.
(6) trans-Tetradec-2-enoyl-CoA <=> (S)-3-Hydroxytetradecanoyl-CoA. (S)-3-Hydroxytetradecanoyl-CoA <=> trans-Tetradec-2-enoyl-CoA + H2O (R04740, EC 4.2.1.17). Catalysed by enoyl-CoA hydratase: KSS94_17835; 3-hydroxyacyl-CoA dehydrogenase / enoyl-CoA hydratase / 3-hydroxybutyryl-CoA epimerase / enoyl-CoA isomerase: fadB.
(7) (S)-3-Hydroxytetradecanoyl-CoA <=> 3-Oxotetradecanoyl-CoA. (S)-3-Hydroxytetradecanoyl-CoA + NAD+ <=> 3-Oxotetradecanoyl-CoA + NADH (R04739, EC 1.1.1.35). Catalysed by 3-hydroxyacyl-CoA dehydrogenase / enoyl-CoA hydratase / 3-hydroxybutyryl-CoA epimerase / enoyl-CoA isomerase: fadB.
(8) 3-Oxotetradecanoyl-CoA <=> Lauroyl-CoA + Acetyl-CoA. Lauroyl-CoA + Acetyl-CoA <=> CoA + 3-Oxotetradecanoyl-CoA (R03858, EC 2.3.1.16). Catalysed by acetyl-CoA acyltransferase: fadA.
(9) Lauroyl-CoA => 2-trans-Dodecenoyl-CoA. Lauroyl-CoA + FAD <=> 2-trans-Dodecenoyl-CoA + FADH2 (R03857, EC 1.3.8.7, 1.3.8.8, 1.3.99.-). Catalysed by acyl-CoA dehydrogenase: KSS94_11385, KSS94_12310; long-chain-acyl-CoA dehydrogenase: KSS94_00670; acyl-CoA dehydrogenase: KSS94_07665.
(10) 2-trans-Dodecenoyl-CoA <=> (S)-3-Hydroxydodecanoyl-CoA. (S)-3-Hydroxydodecanoyl-CoA <=> 2-trans-Dodecenoyl-CoA + H2O (R04170, EC 4.2.1.17). Catalysed by enoyl-CoA hydratase: KSS94_17835; 3-hydroxyacyl-CoA dehydrogenase / enoyl-CoA hydratase / 3-hydroxybutyryl-CoA epimerase / enoyl-CoA isomerase: fadB.
(11) (S)-3-Hydroxydodecanoyl-CoA <=> 3-Oxododecanoyl-CoA. (S)-3-Hydroxydodecanoyl-CoA + NAD+ <=> 3-Oxododecanoyl-CoA + NADH + H+ (R04741, EC 1.1.1.35). Catalysed by 3-hydroxyacyl-CoA dehydrogenase / enoyl-CoA hydratase / 3-hydroxybutyryl-CoA epimerase / enoyl-CoA isomerase: fadB.
(12) 3-Oxododecanoyl-CoA <=> Decanoyl-CoA + Acetyl-CoA. Decanoyl-CoA + Acetyl-CoA <=> CoA + 3-Oxododecanoyl-CoA (R04742, EC 2.3.1.16). Catalysed by acetyl-CoA acyltransferase: fadA.
(13) Decanoyl-CoA => trans-Dec-2-enoyl-CoA. Decanoyl-CoA + FAD <=> trans-Dec-2-enoyl-CoA + FADH2 (R04754, EC 1.3.8.7, 1.3.8.8, 1.3.99.-). Catalysed by acyl-CoA dehydrogenase: KSS94_11385, KSS94_12310; long-chain-acyl-CoA dehydrogenase: KSS94_00670; acyl-CoA dehydrogenase: KSS94_07665.
(14) trans-Dec-2-enoyl-CoA <=> (S)-Hydroxydecanoyl-CoA. (S)-Hydroxydecanoyl-CoA <=> trans-Dec-2-enoyl-CoA + H2O (R04744, EC 4.2.1.17). Catalysed by enoyl-CoA hydratase: KSS94_17835; 3-hydroxyacyl-CoA dehydrogenase / enoyl-CoA hydratase / 3-hydroxybutyryl-CoA epimerase / enoyl-CoA isomerase: fadB.
(15) (S)-Hydroxydecanoyl-CoA <=> 3-Oxodecanoyl-CoA. Reaction R04743. No gene is listed for this step.
(16) 3-Oxodecanoyl-CoA <=> Octanoyl-CoA + Acetyl-CoA. Octanoyl-CoA + Acetyl-CoA <=> CoA + 3-Oxodecanoyl-CoA (R03778, EC 2.3.1.16). Catalysed by acetyl-CoA acyltransferase: fadA.
(17) Octanoyl-CoA => trans-Oct-2-enoyl-CoA. Octanoyl-CoA + FAD <=> trans-Oct-2-enoyl-CoA + FADH2 (R03777, EC 1.3.8.7, 1.3.8.8, 1.3.99.-). Catalysed by acyl-CoA dehydrogenase: KSS94_11385, KSS94_12310; long-chain-acyl-CoA dehydrogenase: KSS94_00670; acyl-CoA dehydrogenase: KSS94_07665.
(18) trans-Oct-2-enoyl-CoA <=> (S)-3-Hydroxyoctanoyl-CoA. (S)-3-Hydroxyoctanoyl-CoA <=> trans-Oct-2-enoyl-CoA + H2O (R04746, EC 4.2.1.17). Catalysed by enoyl-CoA hydratase: KSS94_17835; 3-hydroxyacyl-CoA dehydrogenase / enoyl-CoA hydratase / 3-hydroxybutyryl-CoA epimerase / enoyl-CoA isomerase: fadB.
(19) (S)-3-Hydroxyoctanoyl-CoA <=> 3-Oxooctanoyl-CoA. (S)-3-Hydroxyoctanoyl-CoA + NAD+ <=> 3-Oxooctanoyl-CoA + NADH + H+ (R04745, EC 1.1.1.35). Catalysed by 3-hydroxyacyl-CoA dehydrogenase / enoyl-CoA hydratase / 3-hydroxybutyryl-CoA epimerase / enoyl-CoA isomerase: fadB.
(20) 3-Oxooctanoyl-CoA <=> Hexanoyl-CoA + Acetyl-CoA. Hexanoyl-CoA + Acetyl-CoA <=> CoA + 3-Oxooctanoyl-CoA (R04747, EC 2.3.1.16). Catalysed by acetyl-CoA acyltransferase: fadA.
(21) Hexanoyl-CoA => trans-Hex-2-enoyl-CoA. Hexanoyl-CoA + FAD <=> trans-Hex-2-enoyl-CoA + FADH2 (R04751, EC 1.3.8.1, 1.3.8.7, 1.3.8.8, 1.3.99.-). Catalysed by butyryl-CoA dehydrogenase: KSS94_17840; acyl-CoA dehydrogenase: KSS94_11385, KSS94_12310; long-chain-acyl-CoA dehydrogenase: KSS94_00670; acyl-CoA dehydrogenase: KSS94_07665.
(22) trans-Hex-2-enoyl-CoA <=> (S)-Hydroxyhexanoyl-CoA. (S)-Hydroxyhexanoyl-CoA <=> trans-Hex-2-enoyl-CoA + H2O (R04749, EC 4.2.1.17). Catalysed by enoyl-CoA hydratase: KSS94_17835; 3-hydroxyacyl-CoA dehydrogenase / enoyl-CoA hydratase / 3-hydroxybutyryl-CoA epimerase / enoyl-CoA isomerase: fadB.
(23) (S)-Hydroxyhexanoyl-CoA <=> 3-Oxohexanoyl-CoA. (S)-Hydroxyhexanoyl-CoA + NAD+ <=> 3-Oxohexanoyl-CoA + NADH + H+ (R04748, EC 1.1.1.35). Catalysed by 3-hydroxyacyl-CoA dehydrogenase / enoyl-CoA hydratase / 3-hydroxybutyryl-CoA epimerase / enoyl-CoA isomerase: fadB.
(24) 3-Oxohexanoyl-CoA <=> Butanoyl-CoA + Acetyl-CoA. Acetyl-CoA + Butanoyl-CoA <=> CoA + 3-Oxohexanoyl-CoA (R01177, EC 2.3.1.16, 2.3.1.9). Catalysed by acetyl-CoA C-acetyltransferase: KSS94_23710, KSS94_04245, KSS94_13335, KSS94_17845; acetyl-CoA acyltransferase: fadA.
(25) Butanoyl-CoA => Crotonoyl-CoA. Butanoyl-CoA + FAD <=> FADH2 + Crotonoyl-CoA (R01175, EC 1.3.8.1, 1.3.8.7, 1.3.99.-). Catalysed by butyryl-CoA dehydrogenase: KSS94_17840; acyl-CoA dehydrogenase: KSS94_11385, KSS94_12310; acyl-CoA dehydrogenase: KSS94_07665.
(26) Crotonoyl-CoA <=> (S)-3-Hydroxybutanoyl-CoA. (S)-3-Hydroxybutanoyl-CoA <=> Crotonoyl-CoA + H2O (R03026, EC 4.2.1.17). Catalysed by enoyl-CoA hydratase: KSS94_17835; 3-hydroxyacyl-CoA dehydrogenase / enoyl-CoA hydratase / 3-hydroxybutyryl-CoA epimerase / enoyl-CoA isomerase: fadB.
(27) (S)-3-Hydroxybutanoyl-CoA <=> Acetoacetyl-CoA. (S)-3-Hydroxybutanoyl-CoA + NAD+ <=> Acetoacetyl-CoA + NADH + H+ (R01975, EC 1.1.1.35). Catalysed by 3-hydroxyacyl-CoA dehydrogenase / enoyl-CoA hydratase / 3-hydroxybutyryl-CoA epimerase / enoyl-CoA isomerase: fadB.
(28) Acetoacetyl-CoA <=> Acetyl-CoA. 2 Acetyl-CoA <=> CoA + Acetoacetyl-CoA (R00238, EC 2.3.1.16, 2.3.1.9). Catalysed by acetyl-CoA C-acetyltransferase: KSS94_23710, KSS94_04245, KSS94_13335, KSS94_17845; acetyl-CoA acyltransferase: fadA.

## Further reactions
* Hexadecanoic acid <=> Palmitoyl-CoA. ATP + Hexadecanoic acid + CoA <=> AMP + Palmitoyl-CoA + Diphosphate (R01280, EC 6.2.1.3). Catalysed by long-chain-fatty-acid---CoA ligase: fadD1 (KSS94_19905), fadD2 (KSS94_19910).
* (S)-3-Hydroxybutanoyl-CoA <=> (R)-3-Hydroxybutanoyl-CoA (R03276, EC 5.1.2.3). Catalysed by 3-hydroxyacyl-CoA dehydrogenase / enoyl-CoA hydratase / 3-hydroxybutyryl-CoA epimerase / enoyl-CoA isomerase: fadB.
* Glutaryl-CoA => Crotonoyl-CoA. Glutaryl-CoA + FAD <=> FADH2 + Crotonoyl-CoA + CO2 (R02487, EC 1.3.8.6). Catalysed by glutaryl-CoA dehydrogenase: KSS94_00565.
* cis,cis-3,6-Dodecadienoyl-CoA <=> trans,cis-Lauro-2,6-dienoyl-CoA (R04756, EC 5.3.3.8). Catalysed by 3-hydroxyacyl-CoA dehydrogenase / enoyl-CoA hydratase / 3-hydroxybutyryl-CoA epimerase / enoyl-CoA isomerase: fadB.
* Primary alcohol <=> Aldehyde. Primary alcohol + NAD+ <=> Aldehyde + NADH + H+ (R00623, EC 1.1.1.1). Catalysed by S-(hydroxymethyl)glutathione dehydrogenase / alcohol dehydrogenase: KSS94_20840; alcohol dehydrogenase: yiaY (KSS94_13440).
* Oxidized rubredoxin => Reduced rubredoxin. 2 Reduced rubredoxin + NAD+ + H+ <=> 2 Oxidized rubredoxin + NADH (R02000, EC 1.18.1.1). Catalysed by rubredoxin---NAD+ reductase: KSS94_23085, KSS94_26660.

## Modules complete in this genome
* beta-Oxidation, acyl-CoA synthesis (M00086)
* beta-Oxidation (M00087)
